Organism: Vibrio chagasii. Proteins placed by automatic annotation (unreviewed entries).

Sub-pathway: UMP from uridine
Step 1 of 1: uridine/cytidine kinase (EC 2.7.1.48). Genes: udk (BTO10_16925, A0A2S7VFZ7)
  uridine + ATP = UMP + ADP + H(+) [RHEA:16825]
  cytidine + ATP = CMP + ADP + H(+) [RHEA:24674]

Sub-pathway: uracil from uridine (phosphorylase route)
Step 1 of 1: uridine phosphorylase (EC 2.4.2.3); pyrimidine-nucleoside phosphorylase (EC 2.4.2.2). Genes: BTO10_11440 (A0A2S7VCS7)
  uridine + phosphate = alpha-D-ribose 1-phosphate + uracil [RHEA:24388]

Sub-pathway: UMP from uracil
Step 1 of 1: uracil phosphoribosyltransferase (EC 2.4.2.9). Genes: upp (BTO10_18085, A0A2S7VGB3)
  UMP + diphosphate = 5-phospho-alpha-D-ribose 1-diphosphate + uracil [RHEA:13017]

Pathway: UMP biosynthesis via salvage pathway (pyrimidine metabolism) in Vibrio chagasii.
